LPS lipid A biosynthesis in Chitinophaga silvisoli

Class: Bacterial outer membrane biogenesis. Proteins placed by automatic annotation (unreviewed entries).

Member: UDP-3-O-(3-hydroxymyristoyl)glucosamine N-acyltransferase (EC 2.3.1.191). Genes: lpxD (DXN04_11875, A0A3E1P429)
  a UDP-3-O-[(3R)-3-hydroxyacyl]-alpha-D-glucosamine + a (3R)-hydroxyacyl-[ACP] = a UDP-2-N,3-O-bis[(3R)-3-hydroxyacyl]-alpha-D-glucosamine + holo-[ACP] + H(+) [RHEA:53836]
